D-ribose degradation in Streptomyces tsukubensis NRRL18488

Class: Carbohydrate metabolism. Proteins placed by automatic annotation (unreviewed entries).

Sub-pathway: D-ribose 5-phosphate from beta-D-ribopyranose
Step 2 of 2: ribokinase (EC 2.7.1.15). Genes: rbsK (STSU_027055, I2MWP4), rbsK (STSU_006450, I2N8C4)
  D-ribose + ATP = D-ribose 5-phosphate + ADP + H(+) [RHEA:13697]
